# Wwp1
Organism: Rattus norvegicus (translated from human by orthology)
Evidence: text mining, prediction, high-throughput screens or automatic expansion of pathway diagrams; not curated as such by hand
Identifier: F7FIK1

Text-mined or predicted regulation:
1. Tp63 (Tumor protein 63) induces transcription of Wwp1 [ExTRI; PMID 18806757, 20951678]
2. Esr1 regulates transcription of Wwp1 [HTRIdb, PAZAR, DoRothEA confidence D; PMID 18414489]
3. Hivep3 induces transcription of Wwp1 [ExTRI; PMID 18083927]
4. Transcription factors without a cited paper, each regulates transcription of Wwp1: A0A8I5ZMQ8, Fos, Foxa1, Gata2, Gata3, Tfap2c, Tp53 [PAZAR, DoRothEA confidence D]; Ncoa2, Ncoa3 [ReMap, DoRothEA confidence D]